Isopentenyl diphosphate biosynthesis via DXP pathway in Ochrobactrum quorumnocens

Class: Isoprenoid biosynthesis. Proteins placed by automatic annotation (unreviewed entries).

Sub-pathway: isopentenyl diphosphate from 1-deoxy-D-xylulose 5-phosphate
Step 3 of 6: 4-(cytidine 5'-diphospho)-2-C-methyl-D-erythritol kinase (EC 2.7.1.148). Genes: ispE (F3W84_02090, A0A248UJV1)
  4-CDP-2-C-methyl-D-erythritol + ATP = 4-CDP-2-C-methyl-D-erythritol 2-phosphate + ADP + H(+) [RHEA:18437]
Step 4 of 6: 2-C-methyl-D-erythritol 2,4-cyclodiphosphate synthase (EC 4.6.1.12); 2-C-methyl-D-erythritol 4-phosphate cytidylyltransferase (EC 2.7.7.60). Genes: ispDF (F3W84_12315, A0A248UJR4)
  4-CDP-2-C-methyl-D-erythritol 2-phosphate = 2-C-methyl-D-erythritol 2,4-cyclic diphosphate + CMP [RHEA:23864]
  2-C-methyl-D-erythritol 4-phosphate + CTP + H(+) = 4-CDP-2-C-methyl-D-erythritol + diphosphate [RHEA:13429]
Step 5 of 6: (E)-4-hydroxy-3-methylbut-2-enyl-diphosphate synthase (flavodoxin) (EC 1.17.7.3). Genes: ispG (F3W84_18395, A0A248UK64)
  (2E)-4-hydroxy-3-methylbut-2-enyl diphosphate + oxidized [flavodoxin] + H2O + 2 H(+) = 2-C-methyl-D-erythritol 2,4-cyclic diphosphate + reduced [flavodoxin] [RHEA:43604]
Step 6 of 6: 4-hydroxy-3-methylbut-2-enyl diphosphate reductase (EC 1.17.7.4). Genes: ispH (F3W84_02535, A0A248UGI0)
  dimethylallyl diphosphate + 2 oxidized [2Fe-2S]-[ferredoxin] + H2O = (2E)-4-hydroxy-3-methylbut-2-enyl diphosphate + 2 reduced [2Fe-2S]-[ferredoxin] + 2 H(+) [RHEA:24825]
  isopentenyl diphosphate + 2 oxidized [2Fe-2S]-[ferredoxin] + H2O = (2E)-4-hydroxy-3-methylbut-2-enyl diphosphate + 2 reduced [2Fe-2S]-[ferredoxin] + 2 H(+) [RHEA:24488]
